# RNA processing > organelle machinery > pre-mRNA splicing > mitochondrial RNA splicing > splicing factor (MTL1)

Organism: Vaccinium macrocarpon
Source: MapMan bin assignment (PLAZA 5.0)

Genes assigned to this bin (1):
- vmacro15753

Identifier: 16.11.4.2.5
Parent bin: RNA processing > organelle machinery > pre-mRNA splicing > mitochondrial RNA splicing
